Epithelial cell signaling in Helicobacter pylori infection - Candidatus Sulfurimonas marisnigri
KEGG pathway smas05120
Organism: Candidatus Sulfurimonas marisnigri (Prokaryotes > Bacteria > Campylobacterota > Sulfurimonas)
Genes are placed on KEGG's reference pathway by orthology. The organism may not use every step.
Class: Human Diseases > Infectious disease: bacterial

Genes
- HUE87_11050: U32 family peptidase [K08303; EC 3.4.-.-]
